parkeol biosynthesis

Organism: Zea mays CML69
Source: MaizeGDB_E2P2_CML69 E2P2 pathway table (computationally predicted pathway/genome database)

Identifier: PWY-8027
Pathway class: Sterol Biosynthesis
Linked pathways: (3S)-2,3-epoxy-2,3-dihydrosqualene -> epoxysqualene biosynthesis
Expected taxonomic range: Holothuroidea; Viridiplantae; Planctomycetes
Expected taxonomic range: Viridiplantae; Planctomycetota
References: PMID 21526825, 17393211, 14660793

Summary (from the reference record of this pathway):
Oxidosqualene cyclases (OSCs) are among the most conserved sterol bosynthetic enzymes at the sequence level, and homologues have been detected in all species capable of sterol synthesis. There are two main types of sterols-producing OSCs based on the end product of the cyclization: EC 5.4.99.7, lanosterol synthase, which is found in animals, fungi, choanozoa, trypanosomatids, dinoflagellates, and some bacteria such as Methylococcus capsulatus; and EC 5.4.99.8, cycloartenol synthase, which is found in higher plants, red and green algae, amoebozoa, diatoms, euglenids, heterolobosea and some bacteria such as Stigmatella aurantiaca (see cycloartenol biosynthesis) [PMID 12519197, 24596261]. A rare third type is EC 5.4.99.47, parkeol synthase [PMID 21526825]. Parkeol is rare lanosterol isomer. It has been detected in several plant species such as the shea tree Vitellaria paradoxa and olives (Olea europaea) [PMID 17393211]. Parkeol has also been detected in sea cucumbers, and is produced by dome bacteria such as Gemmata obscuriglobus [PMID 14660793]. While parkeol has not been detected in rice, a recombinant rice enzyme expressed in yeast was found to catalyze the formation of parkeol with no side products [PMID 21526825].

Steps:
1. (3S)-2,3-epoxy-2,3-dihydrosqualene => parkeol (EC 5.4.99.47; RXN-12842)
   enzyme: parkeol synthase, encoded by Zm00020ab266940

Genes (1): Zm00020ab266940
